MapMan bin: Carbohydrate metabolism > galactose metabolism > D-galactokinase
Species: Oryza alta
Database: MapMan bin assignment (PLAZA 5.0)
Identifier: 3.7.1
Parent bin: Carbohydrate metabolism > galactose metabolism

Genes assigned to this bin (2):
- GWHGAZTO027465
- GWHGAZTO077345
